Vesicle trafficking > post-Golgi trafficking > vesicle tethering > TRAPP-III-complex-specific components > component TRAPPC11
Tarenaya hassleriana, MapMan bin assignment (PLAZA 5.0)

Identifier: 22.3.4.7.2
Parent bin: Vesicle trafficking > post-Golgi trafficking > vesicle tethering > TRAPP-III-complex-specific components

Genes assigned to this bin (1):
- THA.LOC104819155
